S-adenosyl-L-methionine biosynthesis in Halomonas campaniensis

Class: Amino-acid biosynthesis. Proteins placed by automatic annotation (unreviewed entries).

Sub-pathway: S-adenosyl-L-methionine from L-methionine
Step 1 of 1: methionine adenosyltransferase (EC 2.5.1.6). Genes: metK (JI62_11455, A0A246RZF8), metK (BDK63_003168, A0A7W5K5H3), metK (BDK63_003074, A0A7W5PBX6)
  L-methionine + ATP + H2O = S-adenosyl-L-methionine + phosphate + diphosphate [RHEA:21080]
